UDP-α-D-glucose biosynthesis I

Organism: Thellungiella parvula
Source: TparvulaCyc enzyme list, placed on PMN pathways by enzyme name (computationally predicted pathway/genome database)

Reaction steps:
1. D-glucopyranose 6-phosphate <=> α-D-glucopyranose 1-phosphate (EC 5.4.2.2; PHOSPHOGLUCMUT-RXN)
   enzyme: phosphoglucomutase, encoded by TP6G26690, TP1G20650, TP5G25910, TP5G26000, TP5G26100, TP6G14070
2. α-D-glucopyranose 1-phosphate + UTP + H+ <=> UDP-α-D-glucose + diphosphate (EC 2.7.7.64, 2.7.7.9; GLUC1PURIDYLTRANS-RXN)
   no enzyme is linked to this step in the database

Genes (6): TP6G26690, TP1G20650, TP5G25910, TP5G26000, TP5G26100, TP6G14070

Identifier: PWY-7343
Synonyms: UDP-D-glucose biosynthesis
Pathway class: UDP-sugar Biosynthesis
Part of: sucrose biosynthesis I (from photosynthesis)
Evidence in the reference record: experimental

Summary (from the reference record of this pathway):
D-glucose is an extremely abundant monosaccharide that is used as an energy source in most organisms, from bacteria to humans. In humans D-glucose is the key source of energy, through aerobic respiration, but other organisms can also metabolize glucose by anaerobic respiration and fermentation. D-Glucose is also used as a precursor for the synthesis of several important substances, such as cellulose and chitin. Many organisms store glucose as an energy and carbon reserve in the form of polymers such as starch and glycogen. In addition, D-glucose is often added onto certain proteins and lipids through glycosylation, which is often critical for their functioning. The form of D-glucose used in biosynthesis is the activated sugar-nucleotide form, and usually the UDP-derived form UDP-α-D-glucose. This common activated form of glucose participates in a variety of enzymatic reactions in the cell, including the synthesis of many polysaccharaides (such as glycogen, starch, laminarin and cellulose), disaccharides (such as sucrose and α,α-trehalose) and a very large number of β-glucosides. It is also the starting molecule for the synthesis of many modified sugars that participate in the synthesis of surface polysaccharides such as the O-antigens of Gram-negative bacteria and the S-layer of Gram-positive bacteria (see superpathway of UDP-glucose-derived O-antigen building blocks biosynthesis). UDP-α-D-glucose can be converted by the enzyme EC 5.1.3.2, UDP-glucose 4-epimerase into UDP-α-D-galactose, which is a precursor for many polysaccharides on its own. It has been suggested that UDP-D-glucose can also act as an extracellular signaling molecule [PMID 12695547].
